Organism: Pseudomonas vranovensis. Proteins placed by automatic annotation (unreviewed entries).

Member: chorismate lyase (EC 4.1.3.40). Genes: ubiC (BHU25_18345, A0A423D7F6)
  chorismate = 4-hydroxybenzoate + pyruvate [RHEA:16505]
Member: 4-hydroxybenzoate polyprenyltransferase (EC 2.5.1.39). Genes: ubiA (BHU25_18350, A0A423D7B5)
  all-trans-octaprenyl diphosphate + 4-hydroxybenzoate = 4-hydroxy-3-(all-trans-octaprenyl)benzoate + diphosphate [RHEA:27782]
Member: 2-methoxy-6-polyprenyl-1,4-benzoquinol methylase (EC 2.1.1.201); demethylmenaquinone methyltransferase (EC 2.1.1.163). Genes: ubiE (BHU25_04020, A0A423DY46)
  a 2-methoxy-6-(all-trans-polyprenyl)benzene-1,4-diol + S-adenosyl-L-methionine = a 5-methoxy-2-methyl-3-(all-trans-polyprenyl)benzene-1,4-diol + S-adenosyl-L-homocysteine + H(+) [RHEA:28286]
  a 2-demethylmenaquinol + S-adenosyl-L-methionine = a menaquinol + S-adenosyl-L-homocysteine + H(+) [RHEA:42640]
Member: 4-hydroxy-3-polyprenylbenzoate decarboxylase (EC 4.1.1.98). Genes: ubiD (BHU25_17725, A0A423D733)
  a 4-hydroxy-3-(all-trans-polyprenyl)benzoate + H(+) = a 2-(all-trans-polyprenyl)phenol + CO2 [RHEA:41680]
Member: 3-demethylubiquinol 3-O-methyltransferase (EC 2.1.1.64); 2-polyprenyl-6-hydroxyphenol methylase (EC 2.1.1.222). Genes: ubiG (BHU25_19980, A0A423D4J5)
  a 3-demethylubiquinol + S-adenosyl-L-methionine = a ubiquinol + S-adenosyl-L-homocysteine + H(+) [RHEA:44380]
  a 3-(all-trans-polyprenyl)benzene-1,2-diol + S-adenosyl-L-methionine = a 2-methoxy-6-(all-trans-polyprenyl)phenol + S-adenosyl-L-homocysteine + H(+) [RHEA:31411]
Member: 3-demethoxyubiquinol 3-hydroxylase (EC 1.14.99.60). Genes: coq7 (BHU25_08025, A0A423DVE1)
  a 5-methoxy-2-methyl-3-(all-trans-polyprenyl)benzene-1,4-diol + AH2 + O2 = a 3-demethylubiquinol + A + H2O [RHEA:50908]
Other members. Genes: BHU25_17640 (A0A423D6Y9), BHU25_17650 (A0A423D724), ubiK (BHU25_17940, A0A423D757), ubiT (BHU25_13035, A0A423DQV8), ubiU (BHU25_13045, A0A423DQW3), ubiV (BHU25_13040, A0A423DQY2), ubiJ (BHU25_04015, A0A423DY49), ubiB (BHU25_04010, A0A423DY55)

Pathway: ubiquinone biosynthesis (cofactor biosynthesis) in Pseudomonas vranovensis.
